A KEGG organism pathway
Organism: Anopheles coluzzii (Eukaryotes > Animals > Insects > Diptera)
Derived from the reference map by orthology, which does not show that the pathway is active here.
Only part of this genome's gene assignments is listed here.

Genes:
- Cdk7 (120952909): cyclin-dependent kinase 7 [K02202; EC 2.7.11.22, 2.7.11.23]
- 120953155: TATA-box-binding protein-like [K03120]
- 120954045: TATA box-binding protein-like 2 [K03120]
- Tbp (120958590): TATA-box-binding protein 2 [K03120]
- 120959829: TBP-related factor [K03120]
- TfIIA-L (120949262): transcription initiation factor TFIIA large subunit [K03122]
- TfIIA-S (120950947): transcription initiation factor TFIIA small subunit [K03123]
- Taf1 (120961361): transcription initiation factor TFIID subunit 1 [K03125; EC 2.3.1.48, 2.7.11.1]
- Taf12 (120949269): transcription initiation factor TFIID subunit 12 [K03126]
- Taf13 (120960030): transcription initiation factor TFIID subunit 13 [K03127]
- Taf2 (120950253): transcription initiation factor TFIID subunit 2 [K03128]
- 120950934: transcription initiation factor TFIID subunit 4 [K03129]
- wda (120953793): uncharacterized protein LOC120953793 [K03130]
- Taf5 (120955592): transcription initiation factor TFIID subunit 5-like [K03130]
- Taf6 (120948654): transcription initiation factor TFIID subunit 6 [K03131]
- Taf7 (120955115): transcription initiation factor TFIID subunit 7 [K03132]
- 120959721: transcription initiation factor TFIID subunit 10 [K03134]
- Taf11 (120961038): transcription initiation factor TFIID subunit 11 [K03135]
- TfIIEalpha (120948123): transcription initiation factor TFIIE subunit alpha [K03136]
- TfIIEbeta (120948678): transcription initiation factor TFIIE subunit beta [K03137]
- TfIIFalpha (120952495): transcription initiation factor TFIIF subunit alpha [K03138]
- TfIIFbeta (120948570): transcription initiation factor TFIIF subunit beta [K03139; EC 5.6.2.-]
- Tfb1 (120956984): transcription initiation factor TFIIH subunit 1 [K03141]
- Ssl1 (120956021): transcription initiation factor TFIIH subunit 2 [K03142]
- Tfb4 (120955360): transcription initiation factor TFIIH subunit 3 [K03143]
- mrn (120955846): transcription initiation factor TFIIH subunit 4 [K03144]
- CycH (120955253): cyclin H [K06634]
- Mat1 (120956557): CDK-activating kinase assembly factor MAT1 [K10842]
- hay (120957594): DNA excision repair protein ERCC-3 [K10843; EC 5.6.2.4]
- Xpd (120951244): DNA excision repair protein ERCC-2 [K10844; EC 5.6.2.3]
- Tfb5 (120956162): TFIIH basal transcription factor complex TTD-A subunit [K10845]
- 120959613: transcription initiation factor TFIID subunit 8 [K14649]
- Taf3 (120950796): transcription initiation factor TFIID subunit 3 [K14650]

The pathway described above: Basal transcription factors - Anopheles coluzzii
KEGG pathway acoz03022
Class: Genetic Information Processing > Transcription
